Escherichia albertii BIA_32
===========================

Carbohydrate-active enzymes of this genome, by CAZy family (locus or protein name [GenBank protein]).
Taxonomy ID: 208962
Lineage: cellular organisms; Bacteria; Pseudomonadati; Pseudomonadota; Gammaproteobacteria; Enterobacterales; Enterobacteriaceae; Escherichia
Glycoside Hydrolases (GH) in 50 proteins; GlycosylTransferases (GT) in 42 proteins; Carbohydrate Esterases (CE) in 4 proteins; Carbohydrate-Binding Modules (CBM) in 7 proteins

GH1
  PS047_11165 (BglA) [WDB99272.1]
  PS047_03285 [WDB97889.1]
GH2
  PS047_12305 (EbgA) [WDB95250.1]
  PS047_20760 [WDB96750.1]
GH3
  PS047_06685 (BglX) [WDB98470.1]
  PS047_01035 (NagZ) [WDB97502.1]
GH4
  PS047_04135 (CelF) [WDB98043.1]
  PS047_15275 [WDB95795.1]
GH8
  PS047_14505 (BcsZ) [WDB99555.1]
GH13
  PS047_05070 (AmyA) [WDB98208.1]
  PS047_18305 (TreC) [WDB96322.1]
GH23
  PS047_24860 [WDB99774.1]
  PS047_18855 (SltY) [WDB96412.1]
  PS047_01350 (EmtA) [WDB97558.1]
  PS047_11565 (MltC) [WDB99540.1]
  PS047_09235 (MltF) [WDB98934.1]
GH23+CBM50+CBM50
  PS047_20010 (MltD) [WDB96617.1]
GH24
  PS047_24760 [WDB99881.1]
  PS047_06185 (RrrD) [WDB98382.1]
  PS047_09705 [WDB99011.1]
  PS047_21705 (RrrD) [WDB96926.1]
  PS047_23500 [WDB97239.1]
  PS047_01885 [WDB97651.1]
  PS047_20405 (RrrD) [WDB96684.1]
  PS047_05445 (RrrD) [WDB98272.1]
GH25
  PS047_06535 [WDB98445.1]
GH31
  PS047_16560 (YihQ) [WDB96008.1]
GH37
  PS047_01400 [WDB97568.1]
  PS047_14450 [WDB95648.1]
GH63
  PS047_12325 (YgjK) [WDB95254.1]
GH73
  PS047_00910 (FlgJ) [WDB97478.1]
GH77
  PS047_13825 (MalQ) [WDB95531.1]
GH102
  PS047_10660 (MltA) [WDB99182.1]
GH103
  PS047_10085 (MltB) [WDB99075.1]
GH104
  PS047_02615 [WDB97778.1]
  PS047_08220 [WDB98748.1]
  PS047_00075 [WDB97327.1]
GH108
  PS047_25950 [WDC00026.1]
GH186
  PS047_00765 (MdoG) [WDB99646.1]
  PS047_02915 (OpgD) [WDB97826.1]
GHnc
  PS047_25405 [WDB99884.1]
  PS047_24460 [WDB99722.1]
  PS047_17590 (EtgA) [WDB99585.1]
  PS047_10850 [WDB99216.1]
  PS047_14685 [WDB95691.1]
  PS047_09860 [WDB99039.1]
  PS047_00985 (YceG) [WDB97493.1]
GT2
  PS047_07360 (ArnC) [WDB98592.1]
  PS047_00770 (MdoH) [WDB97452.1]
  PS047_14515 (BcsA) [WDB95660.1]
  PS047_05975 [WDB98345.1]
GT4
  PS047_24010 [WDB99763.1]
  PS047_25770 [WDC00019.1]
  PS047_14935 [WDB95734.1]
  PS047_14975 (RfaG) [WDB95742.1]
  PS047_05885 [WDB98333.1]
  PS047_05970 (fragment) [WDB98344.1]
  PS047_14960 (WaaB) [WDB95739.1]
  PS047_05880 (WbdC) [WDB98332.1]
  PS047_05965 [WDB98343.1]
GT4+GT4+GT4
  PS047_05890 [WDB98334.1]
GT5
  PS047_13910 (GlgA) [WDB95548.1]
GT8
  PS047_14955 (WaaO) [WDB95738.1]
  PS047_14950 (RfaJ) [WDB95737.1]
  PS047_14965 [WDB95740.1]
GT9
  PS047_14925 (RfaC) [WDB95732.1]
  PS047_14980 (RfaQ) [WDB95743.1]
  PS047_14920 (RfaF) [WDB95731.1]
GT19
  PS047_19865 (LpxB) [WDB96597.1]
GT20
  PS047_04910 (OtsA) [WDB98182.1]
GT26
  PS047_15930 (RffM) [WDB95909.1]
GT28
  PS047_19385 (MurG) [WDB96511.1]
GT30
  PS047_14985 (WaaA) [WDB95744.1]
GT35
  PS047_13830 (MalP) [WDB95532.1]
  PS047_13905 (GlgP) [WDB95547.1]
GT44
  PS047_24045 [WDB99744.1]
  PS047_11600 [WDB99352.1]
GT51
  PS047_19685 (MrcB) [WDB96563.1]
  PS047_12935 (MtgA) [WDB95367.1]
  PS047_09055 (PbpC) [WDB98902.1]
  PS047_13720 (MrcA) [WDB95510.1]
GT56
  PS047_15920 (RffT) [WDB95907.1]
GT73
  PS047_14940 (WaaZ) [WDB95735.1]
GT83
  PS047_07375 (ArnT) [WDB98595.1]
GT119
  PS047_22210 (MrdB) [WDB97022.1]
  PS047_19380 (FtsW) [WDB96510.1]
GT120
  PS047_15925 (WzyE) [WDB95908.1]
GT121
  PS047_14930 (RfaL) [WDB95733.1]
GTnc
  PS047_21870 (NrfB) [WDB96957.1]
CE8
  PS047_23010 [WDB97149.1]
CE9
  PS047_12575 (NagA) [WDB95299.1]
  PS047_22415 (NagA) [WDB97053.1]
CE11
  PS047_19415 (LpxC) [WDB96517.1]
CBM34+GH13
  PS047_20940 (MalZ) [WDB96785.1]
CBM48+GH13
  PS047_13920 (GlgX) [WDB95550.1]
  PS047_13925 (GlgB) [WDB95551.1]
CBM50
  PS047_10975 (ActS) [WDB99237.1]
  PS047_10310 (NlpD) [WDB99527.1]
  PS047_04745 (MepM) [WDB98155.1]